Organism: Acidithiobacillus marinus. Proteins placed by automatic annotation (unreviewed entries).

Sub-pathway: IMP from 5-formamido-1-(5-phospho-D-ribosyl)imidazole-4-carboxamide
Step 1 of 1: IMP cyclohydrolase (EC 3.5.4.10); phosphoribosylaminoimidazolecarboxamide formyltransferase (EC 2.1.2.3). Genes: purH (B1757_04090, A0A2I1DNG3)
  IMP + H2O = 5-formamido-1-(5-phospho-D-ribosyl)imidazole-4-carboxamide [RHEA:18445]
  (6R)-10-formyltetrahydrofolate + 5-amino-1-(5-phospho-beta-D-ribosyl)imidazole-4-carboxamide = 5-formamido-1-(5-phospho-D-ribosyl)imidazole-4-carboxamide + (6S)-5,6,7,8-tetrahydrofolate [RHEA:22192]

Sub-pathway: N(1)-(5-phospho-D-ribosyl)glycinamide from 5-phospho-alpha-D-ribose 1-diphosphate
Step 1 of 2: amidophosphoribosyltransferase (EC 2.4.2.14). Genes: purF (B1757_09425, A0A2I1DKT7)
  5-phospho-beta-D-ribosylamine + L-glutamate + diphosphate = 5-phospho-alpha-D-ribose 1-diphosphate + L-glutamine + H2O [RHEA:14905]
Step 2 of 2: phosphoribosylamine--glycine ligase (EC 6.3.4.13). Genes: purD (B1757_04085, A0A2I1DNH1)
  5-phospho-beta-D-ribosylamine + glycine + ATP = N(1)-(5-phospho-beta-D-ribosyl)glycinamide + ADP + phosphate + H(+) [RHEA:17453]

Sub-pathway: N(2)-formyl-N(1)-(5-phospho-D-ribosyl)glycinamide from N(1)-(5-phospho-D-ribosyl)glycinamide (10-formyl THF route)
Step 1 of 1: phosphoribosylglycinamide formyltransferase 1 (EC 2.1.2.2). Genes: purN (B1757_06050, A0A2I1DMN3)
  N(1)-(5-phospho-beta-D-ribosyl)glycinamide + (6R)-10-formyltetrahydrofolate = N(2)-formyl-N(1)-(5-phospho-beta-D-ribosyl)glycinamide + (6S)-5,6,7,8-tetrahydrofolate + H(+) [RHEA:15053]

Sub-pathway: N(2)-formyl-N(1)-(5-phospho-D-ribosyl)glycinamide from N(1)-(5-phospho-D-ribosyl)glycinamide (formate route)
Step 1 of 1: phosphoribosylglycinamide formyltransferase 2 (EC 6.3.1.21). Genes: purT (B1757_04540, A0A2I1DNP8)
  N(1)-(5-phospho-beta-D-ribosyl)glycinamide + formate + ATP = N(2)-formyl-N(1)-(5-phospho-beta-D-ribosyl)glycinamide + ADP + phosphate + H(+) [RHEA:24829]

Sub-pathway: 5-amino-1-(5-phospho-D-ribosyl)imidazole from N(2)-formyl-N(1)-(5-phospho-D-ribosyl)glycinamide
Step 1 of 2: phosphoribosylformylglycinamidine synthase (EC 6.3.5.3). Genes: purL (B1757_09010, A0A2I1DLE8)
  N(2)-formyl-N(1)-(5-phospho-beta-D-ribosyl)glycinamide + L-glutamine + ATP + H2O = 2-formamido-N(1)-(5-O-phospho-beta-D-ribosyl)acetamidine + L-glutamate + ADP + phosphate + H(+) [RHEA:17129]
Step 2 of 2: phosphoribosylformylglycinamidine cyclo-ligase (EC 6.3.3.1). Genes: purM (B1757_06055, A0A2I1DMQ4)
  2-formamido-N(1)-(5-O-phospho-beta-D-ribosyl)acetamidine + ATP = 5-amino-1-(5-phospho-beta-D-ribosyl)imidazole + ADP + phosphate + H(+) [RHEA:23032]

Sub-pathway: 5-amino-1-(5-phospho-D-ribosyl)imidazole-4-carboxylate from 5-amino-1-(5-phospho-D-ribosyl)imidazole (N5-CAIR route)
Step 1 of 2: 5-(carboxyamino)imidazole ribonucleotide synthase (EC 6.3.4.18). Genes: purK (B1757_01105, A0A2I1DQ17)
  5-amino-1-(5-phospho-beta-D-ribosyl)imidazole + hydrogencarbonate + ATP = 5-carboxyamino-1-(5-phospho-D-ribosyl)imidazole + ADP + phosphate + 2 H(+) [RHEA:19317]
Step 2 of 2: 5-(carboxyamino)imidazole ribonucleotide mutase (EC 5.4.99.18). Genes: purE (B1757_01100, A0A2I1DQ38)
  5-carboxyamino-1-(5-phospho-D-ribosyl)imidazole + H(+) = 5-amino-1-(5-phospho-D-ribosyl)imidazole-4-carboxylate [RHEA:13193]

Sub-pathway: 5-amino-1-(5-phospho-D-ribosyl)imidazole-4-carboxamide from 5-amino-1-(5-phospho-D-ribosyl)imidazole-4-carboxylate
Step 1 of 2: phosphoribosylaminoimidazolesuccinocarboxamide synthase (EC 6.3.2.6). Genes: purC (B1757_09005, A0A2I1DLE4)
  5-amino-1-(5-phospho-D-ribosyl)imidazole-4-carboxylate + L-aspartate + ATP = (2S)-2-[5-amino-1-(5-phospho-beta-D-ribosyl)imidazole-4-carboxamido]succinate + ADP + phosphate + 2 H(+) [RHEA:22628]
Step 2 of 2: adenylosuccinate lyase (EC 4.3.2.2). Genes: B1757_09000 (A0A2I1DLF5)
  (2S)-2-[5-amino-1-(5-phospho-beta-D-ribosyl)imidazole-4-carboxamido]succinate = 5-amino-1-(5-phospho-beta-D-ribosyl)imidazole-4-carboxamide + fumarate [RHEA:23920]
  N(6)-(1,2-dicarboxyethyl)-AMP = fumarate + AMP [RHEA:16853]

Pathway: IMP biosynthesis via de novo pathway (purine metabolism) in Acidithiobacillus marinus.
